Organism: Chlamydomonas eustigma. Proteins placed by automatic annotation (unreviewed entries).

Other members. Genes: CEUSTIGMA_g4572.t1 (A0A250X248)

Pathway: FAD biosynthesis (cofactor biosynthesis) in Chlamydomonas eustigma.
